AMP biosynthesis via de novo pathway in Croceibacterium salegens

Class: Purine metabolism. Proteins placed by automatic annotation (unreviewed entries).

Sub-pathway: AMP from IMP
Step 1 of 2: adenylosuccinate synthase (EC 6.3.4.4). Genes: purA (GRI89_07605, A0A6I4STQ8)
  IMP + L-aspartate + GTP = N(6)-(1,2-dicarboxyethyl)-AMP + GDP + phosphate + 2 H(+) [RHEA:15753]
Step 2 of 2: adenylosuccinate lyase (EC 4.3.2.2). Genes: GRI89_06375 (A0A6I4STB9)
  N(6)-(1,2-dicarboxyethyl)-AMP = fumarate + AMP [RHEA:16853]
  (2S)-2-[5-amino-1-(5-phospho-beta-D-ribosyl)imidazole-4-carboxamido]succinate = 5-amino-1-(5-phospho-beta-D-ribosyl)imidazole-4-carboxamide + fumarate [RHEA:23920]
